Protein biosynthesis > ribosome biogenesis > large ribosomal subunit (LSU) > LSU processome > pre-60S ribosomal subunit nuclear assembly > assembly factor (NLE)
Solanum lycopersicum, MapMan bin assignment (PLAZA 5.0)

Identifier: 17.1.2.2.1.12
Parent bin: Protein biosynthesis > ribosome biogenesis > large ribosomal subunit (LSU) > LSU processome > pre-60S ribosomal subunit nuclear assembly

Genes assigned to this bin (1):
- LOC101261215 (notchless protein homolog)
